# Amino acid metabolism > biosynthesis > glutamate family > glutamate-derived amino acids > ornithine > N-acetylglutamate synthase

Organism: Zostera marina
Source: MapMan bin assignment (PLAZA 5.0)

Genes assigned to this bin (2):
- Zosma04g03230
- Zosma03g02450

Identifier: 4.1.1.1.1.1
Parent bin: Amino acid metabolism > biosynthesis > glutamate family > glutamate-derived amino acids > ornithine
